Pathway: Mismatch repair - Lactiplantibacillus paraplantarum
KEGG pathway lpx03430
Organism: Lactiplantibacillus paraplantarum (Prokaryotes > Bacteria > Bacilli > Lactiplantibacillus)
Projected from a reference pathway through KEGG orthologs, so not all of it need apply to this organism.
Class: Genetic Information Processing > Replication and repair

Genes
* ASU28_05815: DNA mismatch repair protein MutS [K03555]
* ASU28_09955: DNA mismatch repair protein MutS [K03555]
* ASU28_09865: DNA mismatch repair protein MutS [K07456]
* ASU28_09950: DNA mismatch repair protein MutL [K03572]
* ASU28_00595: ATP-dependent DNA helicase PcrA [K03657; EC 5.6.2.4]
* ASU28_08100: ATP-dependent DNA helicase [K03657; EC 5.6.2.4]
* ASU28_06615: exodeoxyribonuclease VII large subunit [K03601; EC 3.1.11.6]
* ASU28_06620: exodeoxyribonuclease VII small subunit [K03602; EC 3.1.11.6]
* ASU28_09040: single-stranded-DNA-specific exonuclease RecJ [K07462; EC 3.1.-.-]
* ASU28_00040: single-stranded DNA-binding protein [K03111]
* dnaE (ASU28_08345): DNA polymerase III [K02337; EC 2.7.7.7]
* polC (ASU28_08860): DNA polymerase III [K03763; EC 2.7.7.7]
* ASU28_00010: DNA polymerase III subunit beta [K02338; EC 2.7.7.7]
* ASU28_04210: DNA polymerase III subunit gamma/tau [K02343; EC 2.7.7.7]
* ASU28_09165: DNA polymerase III subunit delta [K02340; EC 2.7.7.7]
* ASU28_04240: DNA polymerase III subunit delta' [K02341; EC 2.7.7.7]
* ASU28_04685: DNA polymerase III subunit alpha [K02342; EC 2.7.7.7]
* ligA (ASU28_00590): aromatic ring-opening dioxygenase LigA [K01972; EC 6.5.1.2]
